Choline degradation in Enterococcus termitis

Class: Amine and polyamine metabolism. Proteins placed by automatic annotation (unreviewed entries).

Member: choline trimethylamine-lyase (EC 4.3.99.4). Genes: cutC (BCR25_14020, A0A1E5H4Y7)
  choline = trimethylamine + acetaldehyde [RHEA:35095]
Member. Genes: cutD (BCR25_14025, A0A1E5H4Z2)
  glycyl-[protein] + reduced [flavodoxin] + S-adenosyl-L-methionine = glycin-2-yl radical-[protein] + semiquinone [flavodoxin] + 5'-deoxyadenosine + L-methionine + H(+) [RHEA:61976]
